Phosphatidylserine biosynthesis in Rynchops niger

Class: Phospholipid metabolism. Proteins placed by automatic annotation (unreviewed entries).

Member: L-serine-phosphatidylethanolamine phosphatidyltransferase (EC 2.7.8.29). Genes: Ptdss1_1 (RYNNIG_R13168, A0A7L1JZN9)
  a 1,2-diacyl-sn-glycero-3-phosphoethanolamine + L-serine = a 1,2-diacyl-sn-glycero-3-phospho-L-serine + ethanolamine [RHEA:27606]
  1-octadecanoyl-2-(4Z,7Z,10Z,13Z,16Z,19Z-docosahexaenoyl)-sn-glycero-3-phosphoethanolamine + L-serine = 1-octadecanoyl-2-(4Z,7Z,10Z,13Z,16Z,19Z-docosahexaenoyl)-sn-glycero-3-phosphoserine + ethanolamine [RHEA:41492]
  1-hexadecanoyl-2-(4Z,7Z,10Z,13Z,16Z,19Z-docosahexaenoyl)-sn-glycero-3-phosphoethanolamine + L-serine = 1-hexadecanoyl-2-(4Z,7Z,10Z,13Z,16Z,19Z-docosahexaenoyl)-sn-glycero-3-phosphoserine + ethanolamine [RHEA:41488]
  1-hexadecanoyl-2-(9Z-octadecenoyl)-sn-glycero-3-phosphoethanolamine + L-serine = 1-hexadecanoyl-2-(9Z-octadecenoyl)-sn-glycero-3-phospho-L-serine + ethanolamine [RHEA:41484]
  1-(1Z-octadecenyl)-2-(5Z,8Z,11Z,14Z- eicosatetraenoyl)-sn-glycero-3-phosphoethanolamine + L-serine = 1-(1Z-octadecenyl)-2-(5Z,8Z,11Z,14Z-eicosatetraenoyl)-sn-glycero-3-phospho-L-serine + ethanolamine [RHEA:41604]
  1-(1Z-octadecenyl)-2-(4Z,7Z,10Z,13Z,16Z,19Z-docosahexaenoyl)-sn-glycero-3-phosphoethanolamine + L-serine = 1-(1Z-octadecenyl)-2-(4Z,7Z,10Z,13Z,16Z,19Z-docosahexaenoyl)-sn-glycero-3-phospho-L-serine + ethanolamine [RHEA:41496]
  1-octadecanoyl-2-(9Z-octadecenoyl)-sn-glycero-3-phosphoethanolamine + L-serine = 1-octadecanoyl-2-(9Z-octadecenoyl)-sn-glycero-3-phospho-L-serine + ethanolamine [RHEA:40795]
  1-octadecanoyl-2-(5Z,8Z,11Z,14Z)-eicosatetraenoyl-sn-glycero-3-phosphoethanolamine + L-serine = 1-octadecanoyl-2-(5Z,8Z,11Z,14Z)-eicosatetraenoyl-sn-glycero-3-phosphoserine + ethanolamine [RHEA:41500]
  1-(1Z-octadecenyl)-2-(9Z-octadecenoyl)-sn-glycero-3-phosphoethanolamine + L-serine = 1-(1Z-octadecenyl)-2-(9Z-octadecenoyl)-sn-glycero-3-phospho-L-serine + ethanolamine [RHEA:41600]
Member: L-serine-phosphatidylethanolamine phosphatidyltransferase (EC 2.7.8.29). Genes: Ptdss1_0 (RYNNIG_R10199, A0A7L1JS44)
  a 1,2-diacyl-sn-glycero-3-phosphoethanolamine + L-serine = a 1,2-diacyl-sn-glycero-3-phospho-L-serine + ethanolamine [RHEA:27606]
  a 1,2-diacyl-sn-glycero-3-phosphocholine + L-serine = a 1,2-diacyl-sn-glycero-3-phospho-L-serine + choline [RHEA:45088]
